Nicotinate and nicotinamide metabolism - Pseudomonas sessilinigenes
KEGG pathway psep00760
Organism: Pseudomonas sessilinigenes (Prokaryotes > Bacteria > other Gammaproteobacteria > Pseudomonas)
Projected from a reference pathway through KEGG orthologs, so not all of it need apply to this organism.
Class: Metabolism > Metabolism of cofactors and vitamins

NAD biosynthesis, aspartate => quinolinate => NAD (module M00115, complete in this genome)
1) L-Aspartate => Iminoaspartate. L-Aspartate + Oxygen <=> Iminoaspartate + Hydrogen peroxide (R00481, EC 1.4.3.16). Catalysed by L-aspartate oxidase: C4K39_1486.
2) Iminoaspartate => Quinolinate. Quinolinate + 2 H2O + Orthophosphate <=> Iminoaspartate + Glycerone phosphate (R04292, EC 2.5.1.72). Catalysed by quinolinate synthase: C4K39_3231.
3) Quinolinate => Nicotinate D-ribonucleotide. Nicotinate D-ribonucleotide + Diphosphate + CO2 <=> Quinolinate + 5-Phospho-alpha-D-ribose 1-diphosphate (R03348, EC 2.4.2.19). Catalysed by nicotinate-nucleotide pyrophosphorylase (carboxylating): C4K39_0847.
4) Nicotinate D-ribonucleotide <=> Deamino-NAD+. ATP + Nicotinate D-ribonucleotide <=> Diphosphate + Deamino-NAD+ (R03005, EC 2.7.7.18). Catalysed by nicotinate-nucleotide adenylyltransferase: C4K39_2378, C4K39_4194.
5) Deamino-NAD+ => NAD+. ATP + Deamino-NAD+ + Ammonia <=> AMP + Diphosphate + NAD+ (R00189, EC 6.3.1.5). Catalysed by NAD+ synthase: C4K39_0585, C4K39_2382.

Further reactions
- Maleic acid <=> Fumarate (R01087, EC 5.2.1.1). Catalysed by maleate isomerase: C4K39_2913.
- Succinate semialdehyde => Succinate. Succinate semialdehyde + NAD+ + H2O <=> Succinate + NADH + H+ (R00713, EC 1.2.1.16, 1.2.1.24). Catalysed by succinate-semialdehyde dehydrogenase / glutarate-semialdehyde dehydrogenase: C4K39_0189; succinate-semialdehyde dehydrogenase: C4K39_5789.
- Succinate semialdehyde => Succinate. Succinate semialdehyde + NADP+ + H2O <=> Succinate + NADPH + H+ (R00714, EC 1.2.1.16, 1.2.1.79). Catalysed by succinate-semialdehyde dehydrogenase / glutarate-semialdehyde dehydrogenase: C4K39_0189; succinate-semialdehyde dehydrogenase: C4K39_5789.
- Nicotinate D-ribonucleotide <=> Nicotinate. Nicotinate D-ribonucleotide + Diphosphate + ADP + Orthophosphate <=> Nicotinate + 5-Phospho-alpha-D-ribose 1-diphosphate + ATP + H2O + H+ (R01724, EC 6.3.4.21). Catalysed by nicotinate phosphoribosyltransferase: C4K39_0586, C4K39_2381.
- Nicotinate D-ribonucleotide => Nicotinate D-ribonucleoside. Nicotinate D-ribonucleotide + H2O <=> Nicotinate D-ribonucleoside + Orthophosphate (R03346, EC 3.1.3.5). Catalysed by 5'-nucleotidase: C4K39_1010, C4K39_6188; 5'/3'-nucleotidase: C4K39_1209.
- Deamino-NAD+ => Nicotinate D-ribonucleotide. Deamino-NAD+ + H2O <=> AMP + Nicotinate D-ribonucleotide (R03004, EC 3.6.1.22, 3.6.1.9). Catalysed by NAD+ diphosphatase: C4K39_2827; nucleoside triphosphate diphosphatase: C4K39_3429.
- NAD+ => Nicotinamide. NAD+ + H2O <=> Nicotinamide + ADP-ribose (R00102, EC 3.2.2.5). Catalysed by NAD(P)(+) glycohydrolase toxin Tse6: C4K39_0174, C4K39_3563.
- Nicotinamide => Nicotinate. Nicotinamide + H2O <=> Nicotinate + Ammonia (R01268, EC 3.5.1.19). Catalysed by nicotinamidase/pyrazinamidase: C4K39_2380.
- NAD+ => Nicotinamide D-ribonucleotide. NAD+ + H2O <=> AMP + Nicotinamide D-ribonucleotide (R00103, EC 3.6.1.22, 3.6.1.9). Catalysed by NAD+ diphosphatase: C4K39_2827; nucleoside triphosphate diphosphatase: C4K39_3429.
- Nicotinamide D-ribonucleotide <=> NAD+. ATP + Nicotinamide D-ribonucleotide <=> Diphosphate + NAD+ (R00137, EC 2.7.7.18). Catalysed by nicotinate-nucleotide adenylyltransferase: C4K39_2378, C4K39_4194.
- NAD+ => NADP+. ATP + NAD+ <=> ADP + NADP+ (R00104, EC 2.7.1.23). Catalysed by NAD+ kinase: C4K39_2808.
- NAD+ <=> NADP+. NADPH + NAD+ <=> NADP+ + NADH (R00112, EC 1.6.1.1). Catalysed by NAD(P) transhydrogenase: C4K39_2061.
- NAD+ => Nicotinamide. NAD+ + Histone N6-acetyl-L-lysine + H2O <=> Nicotinamide + Histone-L-lysine + O-Acetyl-ADP-ribose + H+ (R10633, EC 2.3.1.286). Catalysed by NAD-dependent protein deacetylase/lipoamidase: C4K39_2365.
- NAD+ => Nicotinamide. NAD+ + Protein N6-acetyl-L-lysine + H2O <=> Nicotinamide + Protein lysine + O-Acetyl-ADP-ribose + H+ (R10634, EC 2.3.1.286). Catalysed by NAD-dependent protein deacetylase/lipoamidase: C4K39_2365.
- NAD+ <=> NADP+. NADPH + NAD+ + H+ <=> NADP+ + NADH + H+ (R13176, EC 7.1.1.1). Catalysed by proton-translocating NAD(P)+ transhydrogenase subunit alpha: C4K39_0122, C4K39_0123; proton-translocating NAD(P)+ transhydrogenase subunit beta: C4K39_0121.
- Nicotinamide D-ribonucleotide => Nicotinate D-ribonucleotide. Nicotinamide D-ribonucleotide + H2O <=> Nicotinate D-ribonucleotide + Ammonia (R02322, EC 3.5.1.42). Catalysed by nicotinamide-nucleotide amidase: C4K39_1291.
- Nicotinamide D-ribonucleotide => Nicotinamide-beta-riboside. Nicotinamide D-ribonucleotide + H2O <=> Nicotinamide-beta-riboside + Orthophosphate (R02323, EC 3.1.3.5). Catalysed by 5'-nucleotidase: C4K39_1010, C4K39_6188; 5'/3'-nucleotidase: C4K39_1209.

Compounds on the reference map, across all species
NAD+; NADP+; Pyruvate; Succinate; L-Aspartate; Glycerone phosphate; Fumarate; Nicotinamide; Propanoate; Succinate semialdehyde; Nicotinate; 4-Aminobutanoate; Nicotinamide D-ribonucleotide; Nicotine; Deamino-NAD+; 2,3-Dimethylmaleate; 6-Hydroxynicotinate; (S)-6-Hydroxynicotine; 2,5-Dihydroxypyridine; Nicotinate D-ribonucleotide; 6-Hydroxypseudooxynicotine; Maleic acid; Maleamate; Methylitaconate; 1-Methylnicotinamide; 2-Methyleneglutarate; (R)-6-Hydroxynicotine; 2,6-Dihydroxypyridine; Nicotinamide-beta-riboside; 2,3,6-Trihydroxypyridine; (2R,3S)-2,3-Dimethylmalate; Quinolinate; 6-Oxo-1,4,5,6-tetrahydronicotinate; Nicotinurate; Iminoaspartate; Nicotinate D-ribonucleoside; N1-Methyl-2-pyridone-5-carboxamide; N1-Methyl-4-pyridone-5-carboxamide; 1-Methylpyrrolinium; 2,6-Dihydroxynicotinate; 2,6-Dihydroxypseudooxynicotine; 4-Methylaminobutyrate; 2,6-Dihydroxy-N-methylmyosmine; Blue pigment; 2-Formylglutarate; (R)-Nicotine; (S)-2-(Hydroxymethyl)glutarate; N-Formylmaleamic acid; 4-Oxo-1-(3-pyridyl)-1-butanone; 3-Succinoylpyridine; 6-Hydroxy-3-succinoylpyridine; Pseudooxynicotine; 3,3'-Bipyridine-2,2',5,5',6,6'-hexol; N-Methylmyosmine; 5-(6-Hydroxypyridin-3-yl)-1-methyl-3,4-dihydro-2H-pyrrol-1-ium

Modules complete in this genome
- NAD biosynthesis, aspartate => quinolinate => NAD (M00115)

Related pathways
- Citrate cycle (TCA cycle); Alanine, aspartate and glutamate metabolism; Tryptophan metabolism; Pyruvate metabolism; C5-Branched dibasic acid metabolism
